Adenosylcobalamin biosynthesis in Roseovarius lutimaris

Class: Cofactor biosynthesis. Proteins placed by automatic annotation (unreviewed entries).

Sub-pathway: cob(II)yrinate a,c-diamide from precorrin-2 (aerobic route)
Step 9 of 10: hydrogenobyrinic acid a,c-diamide synthase (glutamine-hydrolyzing) (EC 6.3.5.9). Genes: cobB (SAMN04487859_10119, A0A1I4Y9C5)
  hydrogenobyrinate + 2 L-glutamine + 2 ATP + 2 H2O = hydrogenobyrinate a,c-diamide + 2 L-glutamate + 2 ADP + 2 phosphate + 2 H(+) [RHEA:12544]

Sub-pathway: cob(II)yrinate a,c-diamide from sirohydrochlorin (anaerobic route)
Step 6 of 10: cobalt-precorrin-5B (C(1))-methyltransferase (EC 2.1.1.195). Genes: cbiD (SAMN04487859_10121, A0A1I4Y9G2)
  Co-precorrin-5B + S-adenosyl-L-methionine = Co-precorrin-6A + S-adenosyl-L-homocysteine [RHEA:26285]

Sub-pathway: adenosylcobalamin from cob(II)yrinate a,c-diamide
Step 2 of 7: corrinoid adenosyltransferase (EC 2.5.1.17). Genes: SAMN04487859_11188 (A0A1I5CZX9), SAMN04487859_120101 (A0A1I5FLA2)
  2 cob(II)alamin + reduced [electron-transfer flavoprotein] + 2 ATP = 2 adenosylcob(III)alamin + 2 triphosphate + oxidized [electron-transfer flavoprotein] + 3 H(+) [RHEA:28671]
  2 cob(II)yrinate a,c diamide + reduced [electron-transfer flavoprotein] + 2 ATP = 2 adenosylcob(III)yrinate a,c-diamide + 2 triphosphate + oxidized [electron-transfer flavoprotein] + 3 H(+) [RHEA:11528]
Step 5 of 7: adenosylcobinamide-phosphate guanylyltransferase (EC 2.7.7.62); adenosylcobinamide kinase (EC 2.7.1.156). Genes: SAMN04487859_12026 (A0A1I5FI02)
  adenosylcob(III)inamide phosphate + GTP + H(+) = adenosylcob(III)inamide-GDP + diphosphate [RHEA:22712]
  adenosylcob(III)inamide + GTP = adenosylcob(III)inamide phosphate + GDP + H(+) [RHEA:15765]
  adenosylcob(III)inamide + ATP = adenosylcob(III)inamide phosphate + ADP + H(+) [RHEA:15769]
Step 7 of 7: adenosylcobinamide-GDP ribazoletransferase (EC 2.7.8.26). Genes: cobS (SAMN04487859_105190, A0A1I5A9X6)
  alpha-ribazole 5'-phosphate + adenosylcob(III)inamide-GDP = adenosylcob(III)alamin 5'-phosphate + GMP + H(+) [RHEA:23560]
  alpha-ribazole + adenosylcob(III)inamide-GDP = adenosylcob(III)alamin + GMP + H(+) [RHEA:16049]

Not placed at a step:
Other members. Genes: SAMN04487859_10122 (A0A1I4Y8I0), SAMN04487859_109104 (A0A1I5C3C1), SAMN04487859_109103 (A0A1I5C3F2), SAMN04487859_109107 (A0A1I5C3T4), SAMN04487859_109105 (A0A1I5C408), SAMN04487859_109106 (A0A1I5C428), cobQ (SAMN04487859_113122, A0A1I5DUB0), cobD (SAMN04487859_11422, A0A1I5DZZ6)
